3-chlorocatechol degradation in Paraburkholderia piptadeniae

Class: Aromatic compound metabolism. Proteins placed by automatic annotation (unreviewed entries).

Other members. Genes: catB (BN2476_100123, A0A1N7RP12)
